Organism: Prunus persica
Source: PlantRegMap
Method: promoter scan with the factor's binding motif, no further support

Genes with the motif in their promoter (495):
Prupe.1G061900, Prupe.1G035400, Prupe.7G069700, Prupe.6G076100, Prupe.4G273500, Prupe.2G301500, Prupe.7G227100, Prupe.1G242200, Prupe.8G191200, Prupe.8G159100, Prupe.1G428200, Prupe.3G002200, Prupe.5G067400, Prupe.8G264300, Prupe.8G237000, Prupe.6G187300, Prupe.7G268000, Prupe.3G102600, Prupe.1G010000, Prupe.2G109100, Prupe.2G297200, Prupe.1G131400, Prupe.4G193600, Prupe.1G520100, Prupe.3G066700,
Prupe.5G024200, Prupe.4G185200, Prupe.4G245100, Prupe.6G171900, Prupe.2G330200, Prupe.8G230400, Prupe.1G257700, Prupe.8G149400, Prupe.1G434300, Prupe.1G353200, Prupe.8G142200, Prupe.7G024400, Prupe.8G190100, Prupe.4G278600, Prupe.1G270300, Prupe.2G257300, Prupe.1G464300, Prupe.2G111000, Prupe.4G158000, Prupe.7G203000, Prupe.1G208900, Prupe.4G009000, Prupe.7G190600, Prupe.7G231900, Prupe.2G048100,
Prupe.6G300600, Prupe.2G326300, Prupe.5G033800, Prupe.5G070500, Prupe.1G230100, Prupe.5G033400, Prupe.2G103300, Prupe.1G066600, Prupe.2G235900, Prupe.3G284700, Prupe.6G291200, Prupe.6G104200, Prupe.7G227300, Prupe.3G302100, Prupe.7G161600, Prupe.7G107100, Prupe.5G115200, Prupe.3G246100, Prupe.2G228300, Prupe.2G130800, Prupe.6G132600, Prupe.4G154500, Prupe.1G460200, Prupe.2G122400, Prupe.3G218400,
Prupe.1G497300, Prupe.1G373100, Prupe.6G331400, Prupe.8G122700, Prupe.1G298100, Prupe.5G112400, Prupe.2G233800, Prupe.7G042800, Prupe.5G067300, Prupe.4G102400, Prupe.6G248700, Prupe.1G569300, Prupe.4G053500, Prupe.7G154600, Prupe.3G127100, Prupe.2G253200, Prupe.1G100300, Prupe.3G009000, Prupe.4G045200, Prupe.8G015700, Prupe.6G307600, Prupe.8G084200, Prupe.5G071400, Prupe.1G111500, Prupe.1G496600,
Prupe.1G144900, Prupe.4G023500, Prupe.5G081400, Prupe.6G311400, Prupe.2G103200, Prupe.1G534700, Prupe.3G009400, Prupe.3G001000, Prupe.1G298000, Prupe.8G040800, Prupe.5G130400, Prupe.2G272000, Prupe.3G229600, Prupe.6G291300, Prupe.5G239800, Prupe.2G147200, Prupe.1G496300, Prupe.1G280300, Prupe.8G117900, Prupe.5G191400, Prupe.6G022900, Prupe.5G230000, Prupe.6G031900, Prupe.6G183800, Prupe.4G146800,
Prupe.5G172100, Prupe.6G163200, Prupe.5G001300, Prupe.6G178800, Prupe.2G254300, Prupe.1G075000, Prupe.1G281800, Prupe.8G184600, Prupe.2G326500, Prupe.2G206900, Prupe.6G173300, Prupe.1G531700, Prupe.2G103400, Prupe.1G561100, Prupe.6G006600, Prupe.6G046700, Prupe.3G281600, Prupe.3G190100, Prupe.1G392200, Prupe.6G277000, Prupe.2G267900, Prupe.1G409000, Prupe.5G214800, Prupe.8G124500, Prupe.7G092200,
Prupe.3G026200, Prupe.2G037600, Prupe.8G185200, Prupe.3G103700, Prupe.1G520200, Prupe.4G218500, Prupe.7G063700, Prupe.3G018800, Prupe.1G578700, Prupe.5G011600, Prupe.8G106000, Prupe.1G114900, Prupe.8G067100, Prupe.2G194200, Prupe.5G188800, Prupe.5G062700, Prupe.2G042800, Prupe.4G042400, Prupe.3G080600, Prupe.4G275000, Prupe.1G570400, Prupe.5G166300, Prupe.6G261800, Prupe.3G250500, Prupe.6G262000,
Prupe.4G279300, Prupe.2G268000, Prupe.6G146600, Prupe.7G269400, Prupe.1G120100, Prupe.3G197300, Prupe.6G087200, Prupe.8G221100, Prupe.4G101100, Prupe.6G256800, Prupe.2G214600, Prupe.3G300000, Prupe.3G038100, Prupe.1G336200, Prupe.1G486300, Prupe.3G300200, Prupe.8G073200, Prupe.2G270700, Prupe.6G207800, Prupe.2G227700, Prupe.6G359200, Prupe.1G108600, Prupe.4G107400, Prupe.4G193500, Prupe.5G215400,
Prupe.2G083600, Prupe.1G388900, Prupe.7G053200, Prupe.2G218200, Prupe.1G312000, Prupe.6G149300, Prupe.1G573900, Prupe.2G262300, Prupe.1G426000, Prupe.2G114500, Prupe.2G256200, Prupe.7G067500, Prupe.4G012200, Prupe.2G289900, Prupe.7G204200, Prupe.6G066000, Prupe.1G578200, Prupe.1G540000, Prupe.1G165600, Prupe.3G036200, Prupe.6G176700, Prupe.1G390000, Prupe.2G066000, Prupe.5G241800, Prupe.5G193100,
Prupe.2G148500, Prupe.8G174900, Prupe.7G105700, Prupe.6G229800, Prupe.2G241600, Prupe.4G052300, Prupe.3G284100, Prupe.7G270400, Prupe.1G314400, Prupe.3G206500, Prupe.2G233900, Prupe.7G219900, Prupe.3G115400, Prupe.4G236400, Prupe.6G207900, Prupe.6G349600, Prupe.3G312200, Prupe.1G345800, Prupe.7G081500, Prupe.3G151800, Prupe.4G013700, Prupe.4G171900, Prupe.4G124100, Prupe.7G240300, Prupe.1G100400,
Prupe.1G462800, Prupe.5G239300, Prupe.8G046200, Prupe.1G090700, Prupe.6G131000, Prupe.8G031500, Prupe.1G328900, Prupe.3G260500, Prupe.6G036700, Prupe.7G225700, Prupe.7G141000, Prupe.4G271300, Prupe.5G206900, Prupe.1G322300, Prupe.3G225100, Prupe.2G020700, Prupe.1G500100, Prupe.3G300100, Prupe.5G142300, Prupe.2G114300, Prupe.1G341700, Prupe.7G145300, Prupe.1G281300, Prupe.7G060300, Prupe.6G141400,
Prupe.8G113800, Prupe.8G267600, Prupe.3G099500, Prupe.3G259600, Prupe.7G105000, Prupe.8G008400, Prupe.8G171400, Prupe.4G048200, Prupe.7G241600, Prupe.6G021900, Prupe.5G170800, Prupe.1G000800, Prupe.1G334400, Prupe.6G001100, Prupe.2G255500, Prupe.4G184200, Prupe.3G301500, Prupe.1G016200, Prupe.1G301100, Prupe.6G265700, Prupe.7G184900, Prupe.6G168700, Prupe.1G373900, Prupe.7G041100, Prupe.8G248400,
Prupe.1G440700, Prupe.1G278600, Prupe.1G049300, Prupe.5G038300, Prupe.3G218300, Prupe.4G231400, Prupe.8G267500, Prupe.4G230000, Prupe.1G434400, Prupe.3G099400, Prupe.7G224700, Prupe.1G421500, Prupe.3G206400, Prupe.8G065700, Prupe.4G068600, Prupe.7G200200, Prupe.2G257000, Prupe.3G209300, Prupe.4G047500, Prupe.5G011100, Prupe.1G426800, Prupe.1G199200, Prupe.1G351400, Prupe.2G013200, Prupe.7G081400,
Prupe.4G277100, Prupe.8G209700, Prupe.6G358500, Prupe.5G113500, Prupe.2G252400, Prupe.3G104600, Prupe.1G103600, Prupe.2G265800, Prupe.3G026600, Prupe.1G281900, Prupe.1G566000, Prupe.7G018100, Prupe.8G239800, Prupe.1G289800, Prupe.1G199300, Prupe.7G152300, Prupe.1G511000, Prupe.1G245100, Prupe.4G157400, Prupe.6G312200, Prupe.1G032700, Prupe.1G510600, Prupe.5G069000, Prupe.3G183500, Prupe.5G118100,
Prupe.6G039300, Prupe.6G030500, Prupe.8G267800, Prupe.2G044600, Prupe.4G066800, Prupe.1G193100, Prupe.3G294300, Prupe.2G096900, Prupe.1G083400, Prupe.7G013500, Prupe.4G169800, Prupe.8G126300, Prupe.8G186300, Prupe.8G162900, Prupe.2G094300, Prupe.6G359600, Prupe.2G245700, Prupe.4G093900, Prupe.6G123100, Prupe.4G272600, Prupe.1G340700, Prupe.6G187700, Prupe.6G123000, Prupe.1G526200, Prupe.1G429900,
Prupe.2G081500, Prupe.6G286400, Prupe.6G257100, Prupe.8G189400, Prupe.1G536000, Prupe.1G372300, Prupe.2G098600, Prupe.7G136900, Prupe.2G270300, Prupe.8G239500, Prupe.4G110700, Prupe.7G040600, Prupe.6G247200, Prupe.8G057200, Prupe.8G204000, Prupe.2G157600, Prupe.7G240400, Prupe.7G076700, Prupe.4G107700, Prupe.6G181800, Prupe.2G003200, Prupe.6G336000, Prupe.1G296700, Prupe.3G199900, Prupe.7G163300,
Prupe.3G126700, Prupe.4G262600, Prupe.7G268400, Prupe.3G089300, Prupe.7G207900, Prupe.1G303000, Prupe.1G299700, Prupe.2G216700, Prupe.5G054600, Prupe.1G052000, Prupe.4G089900, Prupe.6G311300, Prupe.8G011800, Prupe.4G218600, Prupe.2G119000, Prupe.4G269900, Prupe.7G116100, Prupe.4G011500, Prupe.2G297100, Prupe.3G284000, Prupe.6G194700, Prupe.2G098500, Prupe.6G318100, Prupe.6G029900, Prupe.8G009200,
Prupe.3G064300, Prupe.3G001200, Prupe.8G258600, Prupe.3G300500, Prupe.1G096700, Prupe.1G000500, Prupe.4G157300, Prupe.5G187600, Prupe.1G206800, Prupe.1G457200, Prupe.3G018700, Prupe.1G320100, Prupe.7G255500, Prupe.2G258000, Prupe.2G228500, Prupe.3G099000, Prupe.6G327800, Prupe.2G176100, Prupe.8G125100, Prupe.2G114200, Prupe.4G138800, Prupe.1G146500, Prupe.6G300700, Prupe.1G537000, Prupe.1G008300,
Prupe.1G553400, Prupe.3G144700, Prupe.6G196000, Prupe.5G225900, Prupe.8G236200, Prupe.6G319600, Prupe.4G017800, Prupe.3G040600, Prupe.3G217700, Prupe.6G145800, Prupe.1G320500, Prupe.3G016100, Prupe.1G516100, Prupe.5G005500, Prupe.6G067200, Prupe.3G128600, Prupe.1G548500, Prupe.6G236300, Prupe.6G093700, Prupe.6G310800, Prupe.1G557700, Prupe.2G091200, Prupe.8G158600, Prupe.3G288900, Prupe.5G055500,
Prupe.6G012800, Prupe.2G111900, Prupe.3G166200, Prupe.4G110900, Prupe.3G053100, Prupe.6G322400, Prupe.7G119900, Prupe.7G200900, Prupe.5G085000, Prupe.5G072100, Prupe.2G263500, Prupe.1G084800, Prupe.2G045800, Prupe.1G200300, Prupe.1G509200, Prupe.7G249100, Prupe.3G009500, Prupe.5G113900, Prupe.6G328000, Prupe.1G376500

Regulon: Prupe.5G114100 targets
